Cofactor and Prosthetic Group Biosynthesis in Mesoaciditoga lauensis cd 1655R DSM 25116
Subsystem of EMBL GEMs Mesoaciditoga lauensis cd 1655R DSM 25116, a genome-scale metabolic model of Mesoaciditoga lauensis cd 1655R DSM 25116. It holds 48 reactions and 32 genes.
The model file names no subsystems; reactions are grouped by the subsystem or pathway that their identifiers have in BiGG, VMH, KEGG or MetaCyc, so a group may be only a fragment of its pathway.

1. Aspartate 1-decarboxylase (ASP1DC), EC 4.1.1.15
   L-Aspartate + H+ => Beta-Alanine + CO2  (cytosol)
   Genes: WP_036223372.1

2. Pantothenate synthase (PANTS), EC 6.3.2.1
   Beta-Alanine + ATP + (R)-Pantoate => AMP + H+ + (R)-Pantothenate + Diphosphate  (cytosol)
   Genes: WP_036223272.1

3. Pantothenate kinase (PNTK), EC 2.7.1.33
   ATP + (R)-Pantothenate => D-4'-Phosphopantothenate + ADP + H+  (cytosol)
   Genes: WP_036221509.1 or WP_036223808.1

4. Phosphopantothenate-cysteine ligase (PPNCL2), EC 6.3.2.5
   D-4'-Phosphopantothenate + CTP + L-Cysteine => N-((R)-4-Phosphopantothenoyl)-L-cysteine + CMP + H+ + Diphosphate  (cytosol)
   Genes: WP_036225358.1

5. Phosphopantothenoylcysteine decarboxylase (PPCDC), EC 4.1.1.36
   N-((R)-4-Phosphopantothenoyl)-L-cysteine + H+ => CO2 + Pantetheine 4'-phosphate  (cytosol)
   Genes: WP_036225358.1

6. Pantetheine-phosphate adenylyltransferase (PTPATi), EC 2.7.7.3
   ATP + H+ + Pantetheine 4'-phosphate => Dephospho-CoA + Diphosphate  (cytosol)
   Genes: WP_081895176.1

7. Dephospho-CoA kinase (DPCOAK), EC 2.7.1.24
   ATP + Dephospho-CoA => ADP + CoA + H+  (cytosol)
   Genes: WP_081895065.1

8. Chorismate pyruvate lyase (CHRPL), EC 4.1.3.40
   Chorismate => 4-Hydroxybenzoate + Pyruvate  (cytosol)

9. 1-deoxy-D-xylulose 5-phosphate synthase (DXPS), EC 2.2.1.7
   Glyceraldehyde 3-phosphate + H+ + Pyruvate => CO2 + 1-deoxy-D-xylulose 5-phosphate  (cytosol)
   Genes: WP_051962544.1

10. 1-deoxy-D-xylulose reductoisomerase (DXPRIi), EC 1.1.1.267
   1-deoxy-D-xylulose 5-phosphate + H+ + NADPH => 2-C-methyl-D-erythritol 4-phosphate + NADP+  (cytosol)
   Genes: WP_036223278.1

11. 2-C-methyl-D-erythritol 4-phosphate cytidylyltransferase (MEPCT), EC 2.7.7.60
   2-C-methyl-D-erythritol 4-phosphate + CTP + H+ => 4-(cytidine 5'-diphospho)-2-C-methyl-D-erythritol + Diphosphate  (cytosol)
   Genes: WP_081895076.1

12. 4-(cytidine 5'-diphospho)-2-C-methyl-D-erythritol kinase (CDPMEK), EC 2.7.1.148
   4-(cytidine 5'-diphospho)-2-C-methyl-D-erythritol + ATP => 2-phospho-4-(cytidine 5'-diphospho)-2-C-methyl-D-erythritol + ADP + H+  (cytosol)
   Genes: WP_051962929.1

13. 2-C-methyl-D-erythritol 2,4-cyclodiphosphate synthase (MECDPS), EC 4.6.1.12
   2-phospho-4-(cytidine 5'-diphospho)-2-C-methyl-D-erythritol => 2-C-methyl-D-erythritol 2,4-cyclodiphosphate + CMP  (cytosol)
   Genes: WP_036226453.1

14. 2C-methyl-D-erythritol 2,4 cyclodiphosphate dehydratase (MECDPDH2)
   2-C-methyl-D-erythritol 2,4-cyclodiphosphate + NADH => 1-hydroxy-2-methyl-2-(E)-butenyl 4-diphosphate + H2O + NAD+  (cytosol)
   Genes: WP_036223360.1

15. 1-hydroxy-2-methyl-2-(E)-butenyl 4-diphosphate reductase (dmpp) (DMPPS), EC 1.17.1.2
   H+ + 1-hydroxy-2-methyl-2-(E)-butenyl 4-diphosphate + NADH => Dimethylallyl diphosphate + H2O + NAD+  (cytosol)
   Genes: WP_036221800.1 or WP_036221803.1

16. Dimethylallyltranstransferase (DMATT), EC 2.5.1.1
   Dimethylallyl diphosphate + Isopentenyl diphosphate => Geranyl diphosphate + Diphosphate  (cytosol)
   Genes: WP_081895205.1

17. Geranyltranstransferase (GRTT), EC 2.5.1.10
   Geranyl diphosphate + Isopentenyl diphosphate => Farnesyl diphosphate + Diphosphate  (cytosol)
   Genes: WP_081895205.1

18. Octaprenyl pyrophosphate synthase (OCTDPS), EC 2.5.1.90
   Farnesyl diphosphate + 5 Isopentenyl diphosphate => All-trans-Octaprenyl diphosphate + 5 Diphosphate  (cytosol)

19. 1,4-dihydroxy-2-naphthoate octaprenyltransferase (DHNAOT)
   1,4-Dihydroxy-2-naphthoate + All-trans-Octaprenyl diphosphate => 2-Demethylmenaquinone 8 + CO2 + H+ + Diphosphate  (cytosol)

20. S-adenosylmethione:2-demethylmenaquinone methyltransferase (AMMQT8_2)
   2-Demethylmenaquinone 8 + S-Adenosyl-L-methionine => S-Adenosyl-L-homocysteine + H+ + Menaquinone 8  (cytosol)

21. Undecaprenyl diphosphate synthase (UDCPDPS), EC 2.5.1, 2.5.1.31, 2.5.1.
   Farnesyl diphosphate + 8 Isopentenyl diphosphate => 8 Diphosphate + Undecaprenyl diphosphate  (cytosol)
   Genes: WP_081895082.1

22. 1-hydroxy-2-methyl-2-(E)-butenyl 4-diphosphate reductase (ipdp) (IPDPS), EC 1.17.1.2
   H+ + 1-hydroxy-2-methyl-2-(E)-butenyl 4-diphosphate + NADH => H2O + Isopentenyl diphosphate + NAD+  (cytosol)
   Genes: WP_036221800.1 or WP_036221803.1

23. Dihydrofolate synthase (DHFS), EC 6.3.2.17
   ATP + Dihydropteroate + L-Glutamate => ADP + 7,8-Dihydrofolate + H+ + Phosphate  (cytosol)
   Genes: WP_051962584.1

24. Dihydrofolate reductase (DHFR), EC 1.5.1.3
   7,8-Dihydrofolate + H+ + NADPH <=> NADP+ + 5,6,7,8-Tetrahydrofolate  (cytosol)
   Genes: WP_036221421.1

25. GDP diphosphokinase (GDPDPK), EC 2.7.6.5
   ATP + GDP => AMP + H+ + Guanosine 3',5'-bis(diphosphate)  (cytosol)
   Genes: WP_081895095.1

26. Guanosine-3',5'-bis(diphosphate) 3'-diphosphatase (PPGPPDP), EC 3.1.7.2
   H2O + Guanosine 3',5'-bis(diphosphate) => GDP + Diphosphate  (cytosol)

27. GTP cyclohydrolase I (GTPCI), EC 3.5.4.16
   GTP + H2O => 2-Amino-4-hydroxy-6-(erythro-1,2,3-trihydroxypropyl)dihydropteridine triphosphate + Formate + H+  (cytosol)
   Genes: WP_036223096.1

28. Dihydroneopterin triphosphate pyrophosphatase (DNTPPA), EC 3.6.1.67
   2-Amino-4-hydroxy-6-(erythro-1,2,3-trihydroxypropyl)dihydropteridine triphosphate + H2O => Dihydroneopterin monophosphate + H+ + Diphosphate  (cytosol)
   Genes: WP_036224535.1 or WP_081895179.1

29. Dihydroneopterin monophosphate dephosphorylase (DNMPPA), EC 3.6.1.-
   Dihydroneopterin monophosphate + H2O => Dihydroneopterin + Phosphate  (cytosol)
   Genes: WP_036224535.1 or WP_081895179.1

30. GTP diphosphokinase (GTPDPK), EC 2.7.6.5
   ATP + GTP => AMP + Guanosine 3'-diphosphate 5'-triphosphate + H+  (cytosol)
   Genes: WP_081895095.1

31. Guanosine-5'-triphosphate,3'-diphosphate diphosphatase (GTPDPDP), EC 3.6.1.40
   Guanosine 3'-diphosphate 5'-triphosphate + H2O => H+ + Phosphate + Guanosine 3',5'-bis(diphosphate)  (cytosol)

32. 3-methyl-2-oxobutanoate hydroxymethyltransferase (MOHMT), EC 2.1.2.11
   3-Methyl-2-oxobutanoate + H2O + 5,10-Methylenetetrahydrofolate => 2-Dehydropantoate + 5,6,7,8-Tetrahydrofolate  (cytosol)
   Genes: WP_036223258.1

33. 2-dehydropantoate 2-reductase (DPR), EC 1.1.1.169
   2-Dehydropantoate + H+ + NADPH => NADP+ + (R)-Pantoate  (cytosol)

34. NAD diphosphatase (NADDP), EC 3.6.1.9
   H2O + NAD+ => AMP + 2 H+ + NMN  (cytosol)
   Genes: WP_036221311.1

35. Nicotinamide-nucleotide adenylyltransferase (NMNAT), EC 2.7.7.18
   ATP + H+ + NMN => NAD+ + Diphosphate  (cytosol)
   Genes: WP_036221426.1

36. NAD kinase (NADK), EC 2.7.1.23
   ATP + NAD+ => ADP + H+ + NADP+  (cytosol)
   Genes: WP_036226378.1

37. NAD synthase (nh3) (NADS1), EC 6.3.1.5
   ATP + Deamino-NAD+ + Ammonium => AMP + H+ + NAD+ + Diphosphate  (cytosol)
   Genes: WP_036225020.1

38. Nicotinamidase (NNAM), EC 3.5.1.19
   H2O + Nicotinamide => Nicotinate + Ammonium  (cytosol)
   Genes: WP_036221515.1

39. Naphthoate synthase (NPHS), EC 4.1.3.36
   O-Succinylbenzoyl-CoA => CoA + 1,4-Dihydroxy-2-naphthoate  (cytosol)

40. Riboflavin kinase (RBFK), EC 2.7.1.26
   ATP + Riboflavin => ADP + FMN + H+  (cytosol)

41. FMN adenylyltransferase (FMNAT), EC 2.7.7.2
   ATP + FMN + H+ => FAD + Diphosphate  (cytosol)
   Genes: WP_081895224.1

42. FMN reductase (FMNRx), EC 1.5.1.42
   FMN + H+ + NADH => Reduced FMN + NAD+  (cytosol)
   Genes: WP_036222466.1

43. Thiamine kinase (TMK), EC 2.7.1.89
   ATP + Thiamin => ADP + H+ + Thiamin monophosphate  (cytosol)

44. Thiamine-phosphate kinase (TMPK), EC 2.7.4.16
   ATP + Thiamin monophosphate => ADP + Thiamine diphosphate  (cytosol)

45. Hypothetical enyme (HYPOE), EC 3.1.3.74
   H2O + Pyridoxamine 5'-phosphate => Phosphate + Pyridoxamine  (cytosol)
   Genes: WP_036222166.1

46. Pyridoxamine kinase (PYDAMK), EC 2.7.1.35
   ATP + Pyridoxamine => ADP + H+ + Pyridoxamine 5'-phosphate  (cytosol)

47. Pyridoxine 5-phosphate phosphatase (PDXPP), EC 3.1.3.74
   H2O + Pyridoxine 5'-phosphate => Phosphate + Pyridoxine  (cytosol)
   Genes: WP_036222166.1

48. Pyridoxine kinase (PYDXNK), EC 2.7.1.35
   ATP + Pyridoxine => ADP + H+ + Pyridoxine 5'-phosphate  (cytosol)